One subsystem of AGORA2 Bacillus fordii DSM 16014, a genome-scale metabolic model of Bacillus fordii DSM 16014, version 2.01: 12 reactions and 10 genes.

1. acyl-carrier protein synthase, EC 2.7.8.7
   apoprotein + CoA -> acyl carrier protein + H+ + adenosine 3,5-bismonophosphate(4-)  (cytosol)
   Genes: g.29556.CDS.183
   MetaNetX MNXR81542

2. ATP:Pantothenate 4-Phosphotransferase, EC 2.7.1.33
   ATP + pantetheine <-> ADP + H+ + Pantetheine 4-phosphate  (cytosol)
   Genes: 1121090.3.751_9.peg
   MetaNetX MNXR5843

3. Phosphopantetheine Adenylyltransferase (Ec 2.7.7.3)
   ATP + H+ + Pantetheine 4-phosphate -> Dephospho-CoA + Diphosphate  (cytosol)
   Genes: 1121090.3.4387_15.peg
   MetaNetX MNXR4514

4. Dephospho Coenzyme A Kinase, EC 2.7.1.24
   ATP + Dephospho-CoA -> ADP + CoA + H+  (cytosol)
   Genes: 1121090.3.679_12.peg
   Rhea 18248; KEGG R00130; MetaNetX MNXR97762

5. 2 dehydropantoate formaldehyde lyase 3 methyl 2 oxobutanoate forming
   2-Dehydropantoate <-> 3-methyl-2-oxobutanoate + formaldehyde  (cytosol)
   Genes: g.29556.CDS.269
   MetaNetX MNXR7147

6. 3-methyl-2-oxobutanoate hydroxymethyltransferase, EC 2.1.2.11
   3-methyl-2-oxobutanoate + H2O + 5,10-Methylenetetrahydrofolate -> 2-Dehydropantoate + 5,6,7,8-Tetrahydrofolate  (cytosol)
   Genes: 1121090.3.2133.peg
   MetaNetX MNXR3626

7. 2-dehydropantoate 2-reductase, EC 1.1.1.169
   2-Dehydropantoate + H+ + NADPH -> NADP+ + (R)-Pantoate  (cytosol)
   Genes: 1121090.3.4375.peg

8. pantothenate synthase, EC 6.3.2.1
   beta-alanine + ATP + (R)-Pantoate -> AMP + H+ + (R)-Pantothenate + Diphosphate  (cytosol)
   Genes: 1121090.3.2134.peg
   MetaNetX MNXR4088

9. Pantothenate Kinase, EC 2.7.1.33
   ATP + (R)-Pantothenate -> D-4-Phosphopantothenate + ADP + H+  (cytosol)
   Genes: 1121090.3.751_9.peg
   Rhea 16376; KEGG R03018; MetaNetX MNXR103050

10. Phosphopantothenate-Cysteine Ligase, EC 6.3.2.-, 6.3.2.5
   D-4-Phosphopantothenate + ATP + L-cysteine -> N-((R)-4-Phosphopantothenoyl)-L-cysteine + AMP + H+ + Diphosphate  (cytosol)
   Genes: 1121090.3.peg.4325
   Rhea 25159; KEGG R04230; MetaNetX MNXR103120

11. Phosphopantothenoylcysteine Decarboxylase, EC 4.1.1.36
   N-((R)-4-Phosphopantothenoyl)-L-cysteine + H+ -> CO2 + Pantetheine 4-phosphate  (cytosol)
   Genes: 1121090.3.4325.peg
   Rhea 16796; KEGG R03269; MetaNetX MNXR103098

12. (R)-4-Phosphopantothenate:L-Cysteine Ligase Ec:6.3.2.5
   D-4-Phosphopantothenate + CTP + L-cysteine -> N-((R)-4-Phosphopantothenoyl)-L-cysteine + CMP + H+ + Diphosphate  (cytosol)
   Genes: 1121090.3.4325.peg
   MetaNetX MNXR4400

Subsystem: CoA synthesis